Response to heavy metals

Organism: Ostreococcus lucimarinus
Source: Plant Reactome R-OLU-9618278; GO: response to abiotic stimulus (GO:0009628)

Inferred computationally, by protein orthology, from the curated rice pathway; names of forms and residue numbers follow that pathway's proteins.

Parent pathway: Responses to stimuli: abiotic stimuli and stresses
Sub-pathways:
- Arsenic uptake and detoxification
- Response to Aluminum stress

Participating genes (sub-pathways included) (2): NRAMP1, OSTLU_40656